One subsystem of AGORA2 Parabacteroides merdae ERR1022364, a genome-scale metabolic model of Parabacteroides merdae ERR1022364, version 2.01: 6 reactions and 12 genes.
Reactions are grouped by the subsystem they have in other AGORA2 strains.

- Acetoacetate + ATP + CoA -> Acetoacetyl-CoA + AMP + Diphosphate in the cytoplasm. Acetoacetyl Coenzyme A:Acetate Coa-Transferase (EC 6.2.1.16), encoded by (ERR1022364.contigs.RAST.CDS.934 or ERR1022364.contigs.RAST.CDS.1148 or ERR1022364.contigs.RAST.CDS.2287 or ERR1022364.contigs.RAST.CDS.2326 or ERR1022364.contigs.RAST.CDS.3321) and unknown gene.
- Succinyl-CoA <-> (R)-methylmalonyl-CoA(5-) in the cytoplasm. Methylmalonyl-CoA mutase (EC 5.4.99.2), encoded by ERR1022364.contigs.RAST.CDS.3448 or ERR1022364.contigs.RAST.CDS.3449.
- (R)-methylmalonyl-CoA(5-) <-> (S)-methylmalonyl-CoA(5-) in the cytoplasm. methylmalonyl-CoA epimerase (EC 5.1.99.1), encoded by ERR1022364.contigs.RAST.CDS.1306.
- 2-Oxobutanoate + CoA -> Formate + Propanoyl-CoA in the cytoplasm. 2-Oxobutanoate formate lyase (EC 2.3.1.54), encoded by ERR1022364.contigs.RAST.CDS.957 or ERR1022364.contigs.RAST.CDS.3262.
- phosphate + Propanoyl-CoA -> CoA + Propanoyl phosphate in the cytoplasm. Phosphate acetyltransferase (EC 2.3.1.8), encoded by ERR1022364.contigs.RAST.CDS.3106.
- ADP + Propanoyl phosphate <-> ATP + Propionate in the cytoplasm. Propionate kinase (EC 2.7.2.1), encoded by ERR1022364.contigs.RAST.CDS.3107.

Subsystem: Propanoate metabolism